Histidine biosynthesis in Desulfoluna limicola ASN36

Genome GCF_021654575.1 (Thermodesulfobacteriota); 11 of 11 orthologous groups present.

- PrsA, Phosphoribosylpyrophosphate synthetase (COG0462; EC 2.7.6.1): L6434_RS21540 (WP_236890175.1, 313 aa)
  D-ribose 5-phosphate + ATP = 5-phospho-alpha-D-ribose 1-diphosphate + AMP + H(+)
- HisG, ATP phosphoribosyltransferase (COG0040; EC 2.4.2.17): L6434_RS01985 (WP_236891071.1, 283 aa), L6434_RS16700 (WP_236889244.1, 293 aa)
  1-(5-phospho-beta-D-ribosyl)-ATP + diphosphate = 5-phospho-alpha-D-ribose 1-diphosphate + ATP
- HisI2, Phosphoribosyl-ATP pyrophosphohydrolase (COG0140; EC 3.6.1.31): L6434_RS01980 (WP_236891070.1, 87 aa)
  1-(5-phospho-beta-D-ribosyl)-ATP + H2O = 1-(5-phospho-beta-D-ribosyl)-5'-AMP + diphosphate + H(+)
- HisI1, Phosphoribosyl-AMP cyclohydrolase (COG0139; EC 3.5.4.19): L6434_RS16705 (WP_255718895.1, 183 aa)
  1-(5-phospho-beta-D-ribosyl)-5'-AMP + H2O = 1-(5-phospho-beta-D-ribosyl)-5-[(5-phospho-beta-D-ribosylamino)methylideneamino]imidazole-4-carboxamide
- HisA, Phosphoribosylformimino-5-aminoimidazole carboxamide ribonucleotide (ProFAR) isomerase (COG0106; EC 5.3.1.16): L6434_RS19705 (WP_236889843.1, 252 aa)
  1-(5-phospho-beta-D-ribosyl)-5-[(5-phospho-beta-D-ribosylamino)methylideneamino]imidazole-4-carboxamide = 5-[(5-phospho-1-deoxy-D-ribulos-1-ylimino)methylamino]-1-(5-phospho-beta-D-ribosyl)imidazole-4-carboxamide
- HisF, Imidazole glycerol-phosphate, synthase subunit (COG0107; EC 4.3.2.10): L6434_RS19110 (WP_236889727.1, 259 aa)
  5-[(5-phospho-1-deoxy-D-ribulos-1-ylimino)methylamino]-1-(5-phospho-beta-D-ribosyl)imidazole-4-carboxamide + L-glutamine = D-erythro-1-(imidazol-4-yl)glycerol 3-phosphate + 5-amino-1-(5-phospho-beta-D-ribosyl)imidazole-4-carboxamide + L-glutamate + H(+)
- HisH, Imidazole glycerol-phosphate synthase, glutamine amidotransferase subunit (COG0118; EC 4.3.2.10): L6434_RS19115 (WP_236889728.1, 209 aa)
  5-[(5-phospho-1-deoxy-D-ribulos-1-ylimino)methylamino]-1-(5-phospho-beta-D-ribosyl)imidazole-4-carboxamide + L-glutamine = D-erythro-1-(imidazol-4-yl)glycerol 3-phosphate + 5-amino-1-(5-phospho-beta-D-ribosyl)imidazole-4-carboxamide + L-glutamate + H(+)
- HisB2, Imidazole glycerol-phosphate dehydratase (COG0131; EC 4.2.1.19): L6434_RS12055 (WP_236888294.1, 195 aa)
  D-erythro-1-(imidazol-4-yl)glycerol 3-phosphate = 3-(imidazol-4-yl)-2-oxopropyl phosphate + H2O
- HisB1/GmhB, Histidinol phosphatase, HAD superfamily (COG0241; EC 3.1.3.15): L6434_RS15990 (WP_236889083.1, 186 aa)
  L-histidinol phosphate + H2O = L-histidinol + phosphate
- HIS2, Histidinol phosphatase, PHP family (COG1387; EC 3.1.3.15): L6434_RS02040 (WP_236891086.1, 214 aa), L6434_RS16435 (WP_236889176.1, 271 aa)
  L-histidinol phosphate + H2O = L-histidinol + phosphate
- HisD, Histidinol dehydrogenase (COG0141; EC 1.1.1.23): L6434_RS10505 (WP_236892849.1, 436 aa), L6434_RS10560 (WP_236892860.1, 436 aa), L6434_RS16545 (WP_236889203.1, 432 aa)
  L-histidinol + 2 NAD(+) + H2O = L-histidine + 2 NADH + 3 H(+)
